Pathway: N-Glycan biosynthesis - Cucumis melo (muskmelon)
KEGG pathway cmo00510
Organism: Cucumis melo (muskmelon) (Eukaryotes > Plants > Eudicots > Cucumber family)
Derived from the reference map by orthology, which does not show that the pathway is active here.
Class: Metabolism > Glycan biosynthesis and metabolism

## N-glycan precursor biosynthesis (module M00055, complete in this genome)
1. Dolichyl phosphate => N-Acetyl-D-glucosaminyldiphosphodolichol. UDP-N-acetyl-alpha-D-glucosamine + Dolichyl phosphate <=> UMP + N-Acetyl-D-glucosaminyldiphosphodolichol (R05969, EC 2.7.8.15). Catalysed by UDP-N-acetylglucosamine--dolichyl-phosphate N-acetylglucosaminephosphotransferase: 103491155.
2. N-Acetyl-D-glucosaminyldiphosphodolichol => N,N'-Chitobiosyldiphosphodolichol. UDP-N-acetyl-D-glucosamine + N-Acetyl-D-glucosaminyldiphosphodolichol <=> UDP + N,N'-Chitobiosyldiphosphodolichol (R05970, EC 2.4.1.141). Catalysed by beta-1,4-N-acetylglucosaminyltransferase: 103492189; beta-1,4-N-acetylglucosaminyltransferase: 103490767.
3. N,N'-Chitobiosyldiphosphodolichol => (GlcNAc)2 (Man)1 (PP-Dol)1. GDP-D-mannose + N,N'-Chitobiosyldiphosphodolichol <=> GDP + G00003 (R05972, EC 2.4.1.142). Catalysed by beta-1,4-mannosyltransferase: 103499272.
4. (GlcNAc)2 (Man)1 (PP-Dol)1 => (GlcNAc)2 (Man)2 (PP-Dol)1. GDP-D-mannose + G00003 <=> GDP + G00004 (R05973, EC 2.4.1.132). Catalysed by alpha-1,3/alpha-1,6-mannosyltransferase: 103492951.
5. (GlcNAc)2 (Man)2 (PP-Dol)1 => (GlcNAc)2 (Man)3 (PP-Dol)1. GDP-D-mannose + G00004 <=> GDP + G00005 (R06238, EC 2.4.1.257). Catalysed by alpha-1,3/alpha-1,6-mannosyltransferase: 103492951.
6. (GlcNAc)2 (Man)3 (PP-Dol)1 => (GlcNAc)2 (Man)4 (PP-Dol)1. G00005 + GDP-D-mannose <=> G10526 + GDP (R06127, EC 2.4.1.131). Catalysed by alpha-1,2-mannosyltransferase: 103495121.
7. (GlcNAc)2 (Man)4 (PP-Dol)1 => (GlcNAc)2 (Man)5 (PP-Dol)1. G10526 + GDP-D-mannose <=> G00006 + GDP (R06128, EC 2.4.1.131). Catalysed by alpha-1,2-mannosyltransferase: 103495121.
8. (GlcNAc)2 (Man)5 (PP-Dol)1 => (GlcNAc)2 (Man)6 (PP-Dol)1. Dolichyl phosphate D-mannose + G00006 <=> Dolichyl phosphate + G10595 (R06258, EC 2.4.1.258). Catalysed by alpha-1,3-mannosyltransferase: 103492832.
9. (GlcNAc)2 (Man)6 (PP-Dol)1 => (GlcNAc)2 (Man)7 (PP-Dol)1. Dolichyl phosphate D-mannose + G10595 <=> Dolichyl phosphate + G10596 (R06259, EC 2.4.1.259). Catalysed by alpha-1,2-mannosyltransferase: 103501811.
10. (GlcNAc)2 (Man)7 (PP-Dol)1 => (GlcNAc)2 (Man)8 (PP-Dol)1. Dolichyl phosphate D-mannose + G10596 <=> Dolichyl phosphate + G10597 (R06260, EC 2.4.1.260). Catalysed by alpha-1,6-mannosyltransferase: 103498998.
11. (GlcNAc)2 (Man)8 (PP-Dol)1 => (GlcNAc)2 (Man)9 (PP-Dol)1. Dolichyl phosphate D-mannose + G10597 <=> Dolichyl phosphate + G00007 (R06261, EC 2.4.1.261). Catalysed by alpha-1,2-mannosyltransferase: 103501811.
12. From the substrate of step 1: Dolichyl phosphate => Dolichyl beta-D-glucosyl phosphate. UDP-glucose + Dolichyl phosphate <=> UDP + Dolichyl beta-D-glucosyl phosphate (R01005, EC 2.4.1.117). Catalysed by dolichyl-phosphate beta-glucosyltransferase: 103500209, 103498152.
13. Dolichyl beta-D-glucosyl phosphate + (GlcNAc)2 (Man)9 (PP-Dol)1 => (Glc)1 (GlcNAc)2 (Man)9 (PP-Dol)1. Dolichyl D-glucosyl phosphate + G00007 <=> Dolichyl phosphate + G10598 (R06262, EC 2.4.1.267). Catalysed by alpha-1,3-glucosyltransferase: 103504163.
14. (Glc)1 (GlcNAc)2 (Man)9 (PP-Dol)1 => (Glc)2 (GlcNAc)2 (Man)9 (PP-Dol)1. Dolichyl D-glucosyl phosphate + G10598 <=> Dolichyl phosphate + G10599 (R06263, EC 2.4.1.265). Catalysed by alpha-1,3-glucosyltransferase: 103498979.
15. (Glc)2 (GlcNAc)2 (Man)9 (PP-Dol)1 => (Glc)3 (GlcNAc)2 (Man)9 (PP-Dol)1. Dolichyl D-glucosyl phosphate + G10599 <=> Dolichyl phosphate + G00008 (R06264, EC 2.4.1.256). Catalysed by alpha-1,2-glucosyltransferase: 103490227.

## N-glycan precursor trimming (module M00073, complete in this genome)
1. (Glc)3 (GlcNAc)2 (Man)9 (Asn)1 => (Glc)2 (GlcNAc)2 (Man)9 (Asn)1. H2O + G00009 <=> beta-D-Glucose + G00171 (R05979, EC 3.2.1.106). Catalysed by mannosyl-oligosaccharide glucosidase: 103488898.
2. (Glc)2 (GlcNAc)2 (Man)9 (Asn)1 => (Glc)1 (GlcNAc)2 (Man)9 (Asn)1. H2O + G00171 <=> D-Glucose + G00010 (R05980, EC 3.2.1.207). Catalysed by mannosyl-oligosaccharide alpha-1,3-glucosidase: 103499585.
3. (Glc)1 (GlcNAc)2 (Man)9 (Asn)1 => (GlcNAc)2 (Man)9 (Asn)1. H2O + G00010 <=> D-Glucose + G00011 (R05981, EC 3.2.1.207). Catalysed by mannosyl-oligosaccharide alpha-1,3-glucosidase: 103499585.
4. (GlcNAc)2 (Man)9 (Asn)1 => (GlcNAc)2 (Man)8 (Asn)1. H2O + G00011 <=> D-Mannose + G10694 (R06722, EC 3.2.1.209). Catalysed by endoplasmic reticulum Man9GlcNAc2 1,2-alpha-mannosidase: 103484372.
5. (GlcNAc)2 (Man)8 (Asn)1 => (GlcNAc)2 (Man)5 (Asn)1. G10694 + 3 H2O <=> G00012 + 3 D-Mannose (R12479, EC 3.2.1.113). Catalysed by mannosyl-oligosaccharide alpha-1,2-mannosidase: 103500624.

## Further reactions
- (GlcNAc)3 (Man)5 (Asn)1 => (GlcNAc)3 (Man)3 (Asn)1. G00013 + 2 H2O <=> G00014 + 2 alpha-D-Mannose (R05984, EC 3.2.1.114). Catalysed by alpha-mannosidase II: 103487047.
- (GlcNAc)3 (Man)3 (Asn)1 => (GlcNAc)4 (Man)3 (Asn)1. UDP-N-acetyl-D-glucosamine + G00014 <=> UDP + G00015 (R05985, EC 2.4.1.143). Catalysed by alpha-1,6-mannosyl-glycoprotein beta-1,2-N-acetylglucosaminyltransferase: 103500510.
- (GlcNAc)4 (Man)3 (Asn)1 => (GlcNAc)5 (Man)3 (Asn)1. UDP-N-acetyl-D-glucosamine + G00015 <=> UDP + G00019 (R05986, EC 2.4.1.144). Catalysed by beta-1,4-mannosyl-glycoprotein beta-1,4-N-acetylglucosaminyltransferase: 103487429, 103488964, 103498114.
- (Glc)3 (GlcNAc)2 (Man)9 (PP-Dol)1 + Protein asparagine => Dolichyl diphosphate + (Glc)3 (GlcNAc)2 (Man)9 (Asn)1. Protein asparagine + G00008 <=> Dolichyl diphosphate + G00009 (R05976, EC 2.4.99.18). Catalysed by dolichyl-diphosphooligosaccharide---protein glycosyltransferase: 103504678, 103501043; dolichyl-diphosphooligosaccharide---protein glycosyltransferase subunit 1 (ribophorin I): 103502612, 103489463; dolichyl-diphosphooligosaccharide---protein glycosyltransferase subunit 2 (ribophorin II): 103501715; dolichyl-diphosphooligosaccharide---protein glycosyltransferase subunit DAD1/OST2: 103490750; dolichyl-diphosphooligosaccharide---protein glycosyltransferase subunit DDOST/WBP1: 103498431; dolichyl-diphosphooligosaccharide---protein glycosyltransferase subunit MAGT1/TUSC3: 103484594; oligosaccharyltransferase complex subunit OSTC: 103494225; transmembrane protein 258: 103492326.
- Dolichol => Dolichyl phosphate. CTP + Dolichol <=> CDP + Dolichyl phosphate (R01018, EC 2.7.1.108). Catalysed by dolichol kinase: 103501385.
- GDP-mannose + Dolichyl phosphate => Dolichyl phosphate D-mannose. GDP-mannose + Dolichyl phosphate <=> GDP + Dolichyl phosphate D-mannose (R01009, EC 2.4.1.83). Catalysed by dolichol-phosphate mannosyltransferase: 103493807; dolichol phosphate-mannose biosynthesis regulatory protein: 103490758.
- (GlcNAc)2 (Man)5 (Asn)1 => (GlcNAc)3 (Man)5 (Asn)1. UDP-N-acetyl-D-glucosamine + G00012 <=> UDP + G00013 (R05983, EC 2.4.1.101). Catalysed by alpha-1,3-mannosyl-glycoprotein beta-1,2-N-acetylglucosaminyltransferase: 103490207.
- Dolichyl diphosphate => Dolichyl phosphate. Dolichyl diphosphate + H2O <=> Dolichyl phosphate + Orthophosphate (R01004, EC 3.6.1.43). Catalysed by dolichyldiphosphatase: 103491586.
- Polyprenol => Dolichol. Dolichol + NADP+ <=> Polyprenol + NADPH + H+ (R12299, EC 1.3.1.94). Catalysed by 3-oxo-5-alpha-steroid 4-dehydrogenase 3 / polyprenol reductase: 103488097.
- ditrans,polycis-Polyprenal => Dolichal. Dolichal + NADP+ <=> ditrans,polycis-Polyprenal + NADPH + H+ (R13444, EC 1.3.1.94). Catalysed by 3-oxo-5-alpha-steroid 4-dehydrogenase 3 / polyprenol reductase: 103488097.

## Interactions and regulation (reference wiring, genes placed by orthology)
- Key: -> activation, -| inhibition, => induced expression, =| repressed expression, --- binding, -+- dissociation, ..> indirect effect, -/- lost interaction, ... state change.
- 103484372 [MAN1B] is linked to 103500624 [MAN1A_C] (relation type not given)
- 103500624 [MAN1A_C] is linked to 103490207 [MGAT1] (relation type not given)

## Modules complete in this genome
- N-glycan precursor biosynthesis (M00055)
- N-glycosylation by oligosaccharyltransferase (M00072)
- N-glycan precursor trimming (M00073)
